Pathway: Alanine, aspartate and glutamate metabolism - Mycobacteroides salmoniphilum
KEGG pathway msal00250
Organism: Mycobacteroides salmoniphilum (Prokaryotes > Bacteria > Actinomycetota > Mycobacteroides)
Genes are placed on KEGG's reference pathway by orthology. The organism may not use every step.
Class: Metabolism > Amino acid metabolism

## GABA (gamma-Aminobutyrate) shunt (module M00027, complete in this genome)
(1) L-Glutamate => 4-Aminobutanoate. L-Glutamate <=> 4-Aminobutanoate + CO2 (R00261, EC 4.1.1.15). Catalysed by glutamate decarboxylase: gadB (DSM43276_03535).
(2) 4-Aminobutanoate <=> Succinate semialdehyde. 4-Aminobutanoate + 2-Oxoglutarate <=> Succinate semialdehyde + L-Glutamate (R01648, EC 2.6.1.19). Catalysed by 4-aminobutyrate aminotransferase: davT_2 (DSM43276_04272); 4-aminobutyrate aminotransferase / (S)-3-amino-2-methylpropionate transaminase / 5-aminovalerate transaminase: puuE (DSM43276_04088).
(3) Succinate semialdehyde => Succinate. Succinate semialdehyde + NAD+ + H2O <=> Succinate + NADH + H+ (R00713, EC 1.2.1.16). Catalysed by succinate-semialdehyde dehydrogenase / glutarate-semialdehyde dehydrogenase: gabD1 (DSM43276_03288), davD_1 (DSM43276_04089), davD_2 (DSM43276_04273). Alternatively: Succinate semialdehyde + NADP+ + H2O <=> Succinate + NADPH + H+ (R00714, EC 1.2.1.16, 1.2.1.79). Catalysed by succinate-semialdehyde dehydrogenase / glutarate-semialdehyde dehydrogenase: gabD1, davD_1, davD_2.

## Further reactions
L-Glutamate <=> Ammonia + 2-Oxoglutarate. L-Glutamate + NAD+ + H2O <=> 2-Oxoglutarate + Ammonia + NADH + H+ (R00243, EC 1.4.1.2). Catalysed by glutamate dehydrogenase: gdh_1 (DSM43276_01424).
L-Glutamate <=> Ammonia + 2-Oxoglutarate. L-Glutamate + NADP+ + H2O <=> 2-Oxoglutarate + Ammonia + NADPH + H+ (R00248, EC 1.4.1.13, 1.4.1.4). Catalysed by glutamate dehydrogenase (NADP+): gdhA (DSM43276_03595); glutamate synthase (NADPH) large chain: gltB_1 (DSM43276_00070), gltB_3 (DSM43276_02210); glutamate synthase (NADPH) small chain: gltB_2 (DSM43276_00071).
L-Glutamine + 2-Oxoglutarate => L-Glutamate. 2 L-Glutamate + NADP+ <=> L-Glutamine + 2-Oxoglutarate + NADPH + H+ (R00114, EC 1.4.1.13). Catalysed by glutamate synthase (NADPH) large chain: gltB_1, gltB_3; glutamate synthase (NADPH) small chain: gltB_2.
L-Glutamate => L-Glutamine. ATP + L-Glutamate + Ammonia <=> ADP + Orthophosphate + L-Glutamine (R00253, EC 6.3.1.2). Catalysed by glutamine synthetase: glnA_1 (DSM43276_01716), glnA_2 (DSM43276_01726), glnA_3 (DSM43276_02101).
L-Glutamine => Ammonia + L-Glutamate. L-Glutamine + H2O <=> L-Glutamate + Ammonia (R00256, EC 3.5.1.2, 6.3.5.5). Catalysed by carbamoyl-phosphate synthase large subunit: carB (DSM43276_02524); carbamoyl-phosphate synthase small subunit: carA (DSM43276_02525); phosphoribosylformylglycinamidine synthase subunit PurQ / glutaminase: purQ (DSM43276_00615).
L-Glutamine => Carbamoyl phosphate. 2 ATP + L-Glutamine + HCO3- + H2O <=> 2 ADP + Orthophosphate + L-Glutamate + Carbamoyl phosphate (R00575, EC 6.3.5.5). Catalysed by carbamoyl-phosphate synthase large subunit: carB; carbamoyl-phosphate synthase small subunit: carA.
L-Glutamine => D-Glucosamine 6-phosphate. L-Glutamine + D-Fructose 6-phosphate <=> L-Glutamate + D-Glucosamine 6-phosphate (R00768, EC 2.6.1.16). Catalysed by glutamine---fructose-6-phosphate transaminase (isomerizing): glmS_1 (DSM43276_00313), glmS_2 (DSM43276_03538).
L-Glutamine => 5-Phosphoribosylamine. 5-Phosphoribosylamine + Diphosphate + L-Glutamate <=> L-Glutamine + 5-Phospho-alpha-D-ribose 1-diphosphate + H2O (R01072, EC 2.4.2.14). Catalysed by amidophosphoribosyltransferase: purF (DSM43276_00630).
(S)-1-Pyrroline-5-carboxylate <=> L-Glutamate. (S)-1-Pyrroline-5-carboxylate + NAD+ + 2 H2O <=> L-Glutamate + NADH + H+ (R00707, EC 1.2.1.88). Catalysed by 1-pyrroline-5-carboxylate dehydrogenase: rocA1 (DSM43276_01196).
(S)-1-Pyrroline-5-carboxylate <=> L-Glutamate. (S)-1-Pyrroline-5-carboxylate + NADP+ + 2 H2O <=> L-Glutamate + NADPH + H+ (R00708, EC 1.2.1.88). Catalysed by 1-pyrroline-5-carboxylate dehydrogenase: rocA1.
L-Alanine <=> Pyruvate. L-Alanine + 2-Oxoglutarate <=> Pyruvate + L-Glutamate (R00258, EC 2.6.1.2). Catalysed by alanine-synthesizing transaminase: alaA (DSM43276_04187).
Pyruvate => L-Alanine. L-Alanine + NAD+ + H2O <=> Pyruvate + Ammonia + NADH + H+ (R00396, EC 1.4.1.1). Catalysed by alanine dehydrogenase: ald_2 (DSM43276_02888).
L-Aspartate => Oxaloacetate. L-Aspartate + H2O + Oxygen <=> Oxaloacetate + Ammonia + Hydrogen peroxide (R00357, EC 1.4.3.16). Catalysed by L-aspartate oxidase: nadB_2 (DSM43276_02371).
L-Asparagine => L-Aspartate. L-Asparagine + H2O <=> L-Aspartate + Ammonia (R00485, EC 3.5.1.1). Catalysed by L-asparaginase: ansA (DSM43276_02400).
L-Aspartate <=> L-Asparagine. ATP + L-Aspartate + L-Glutamine + H2O <=> AMP + Diphosphate + L-Asparagine + L-Glutamate (R00578, EC 6.3.5.4). Catalysed by asparagine synthase (glutamine-hydrolysing): asnB (DSM43276_01754).
L-Aspartate => N6-(1,2-Dicarboxyethyl)-AMP. GTP + IMP + L-Aspartate <=> GDP + Orthophosphate + N6-(1,2-Dicarboxyethyl)-AMP (R01135, EC 6.3.4.4). Catalysed by adenylosuccinate synthase: purA (DSM43276_04137).
N6-(1,2-Dicarboxyethyl)-AMP => Fumarate. N6-(1,2-Dicarboxyethyl)-AMP <=> Fumarate + AMP (R01083, EC 4.3.2.2). Catalysed by adenylosuccinate lyase: purB (DSM43276_00602).
L-Aspartate => N-Carbamoyl-L-aspartate. Carbamoyl phosphate + L-Aspartate <=> Orthophosphate + N-Carbamoyl-L-aspartate (R01397, EC 2.1.3.2). Catalysed by aspartate carbamoyltransferase catalytic subunit: pyrB (DSM43276_02528).
L-Aspartate => N-(L-Arginino)succinate. ATP + L-Citrulline + L-Aspartate <=> AMP + Diphosphate + N-(L-Arginino)succinate (R01954, EC 6.3.4.5). Catalysed by argininosuccinate synthase: argG (DSM43276_02062).
N-(L-Arginino)succinate => Fumarate. N-(L-Arginino)succinate <=> Fumarate + L-Arginine (R01086, EC 4.3.2.1). Catalysed by argininosuccinate lyase: argH (DSM43276_02063).

## Modules complete in this genome
GABA (gamma-Aminobutyrate) shunt (M00027)
